Organism: Ciona savignyi. Proteins placed by automatic annotation (unreviewed entries).

Sub-pathway: L-glutamate from L-proline
Step 2 of 2: L-glutamate gamma-semialdehyde dehydrogenase (EC 1.2.1.88). Genes: ENSCSAVG00000006971.1 (H2Z2R1)
  L-glutamate 5-semialdehyde + NAD(+) + H2O = L-glutamate + NADH + 2 H(+) [RHEA:30235]

Pathway: L-proline degradation into L-glutamate (amino-acid degradation) in Ciona savignyi.
